Thiamine diphosphate biosynthesis in Paenibacillus tianmuensis

Class: Cofactor biosynthesis. Proteins placed by automatic annotation (unreviewed entries).

Sub-pathway: 4-methyl-5-(2-phosphoethyl)-thiazole from 5-(2-hydroxyethyl)-4-methylthiazole
Step 1 of 1: hydroxyethylthiazole kinase (EC 2.7.1.50). Genes: thiM (SAMN04487970_102720, A0A1G4SFV6)
  5-(2-hydroxyethyl)-4-methylthiazole + ATP = 4-methyl-5-(2-phosphooxyethyl)-thiazole + ADP + H(+) [RHEA:24212]

Sub-pathway: thiamine phosphate from 4-amino-2-methyl-5-diphosphomethylpyrimidine and 4-methyl-5-(2-phosphoethyl)-thiazole
Step 1 of 1: thiamine phosphate synthase (EC 2.5.1.3). Genes: thiE (SAMN04487970_100593, A0A1G4Q3T6)
  2-[(2R,5Z)-2-carboxy-4-methylthiazol-5(2H)-ylidene]ethyl phosphate + 4-amino-2-methyl-5-(diphosphooxymethyl)pyrimidine + 2 H(+) = thiamine phosphate + CO2 + diphosphate [RHEA:47844]
  2-(2-carboxy-4-methylthiazol-5-yl)ethyl phosphate + 4-amino-2-methyl-5-(diphosphooxymethyl)pyrimidine + 2 H(+) = thiamine phosphate + CO2 + diphosphate [RHEA:47848]
  4-methyl-5-(2-phosphooxyethyl)-thiazole + 4-amino-2-methyl-5-(diphosphooxymethyl)pyrimidine + H(+) = thiamine phosphate + diphosphate [RHEA:22328]

Sub-pathway: thiamine diphosphate from thiamine phosphate
Step 1 of 1: thiamine-phosphate kinase (EC 2.7.4.16). Genes: thiL (SAMN04487970_103059, A0A1G4SLM3)
  thiamine phosphate + ATP = thiamine diphosphate + ADP [RHEA:15913]

Not placed at a step:
Member: glycine oxidase (EC 1.4.3.19). Genes: SAMN04487970_107019 (A0A1G4TV42)
  glycine + O2 + H2O = glyoxylate + H2O2 + NH4(+) [RHEA:11532]
Member: tRNA uracil 4-sulfurtransferase (EC 2.8.1.4). Genes: thiI (SAMN04487970_100968, A0A1G4QW59)
  [ThiI sulfur-carrier protein]-S-sulfanyl-L-cysteine + a uridine in tRNA + 2 reduced [2Fe-2S]-[ferredoxin] + ATP + H(+) = [ThiI sulfur-carrier protein]-L-cysteine + a 4-thiouridine in tRNA + 2 oxidized [2Fe-2S]-[ferredoxin] + AMP + diphosphate [RHEA:24176]
  [ThiS sulfur-carrier protein]-C-terminal Gly-Gly-AMP + S-sulfanyl-L-cysteinyl-[cysteine desulfurase] + AH2 = [ThiS sulfur-carrier protein]-C-terminal-Gly-aminoethanethioate + L-cysteinyl-[cysteine desulfurase] + A + AMP + 2 H(+) [RHEA:43340]
Member: phosphomethylpyrimidine synthase (EC 4.1.99.17). Genes: thiC (SAMN04487970_100646, A0A1G4QAE0)
  5-amino-1-(5-phospho-beta-D-ribosyl)imidazole + S-adenosyl-L-methionine = 4-amino-2-methyl-5-(phosphooxymethyl)pyrimidine + CO + 5'-deoxyadenosine + formate + L-methionine + 3 H(+) [RHEA:24840]
Member: thiazole synthase (EC 2.8.1.10). Genes: thiG (SAMN04487970_105439, A0A1G4TJC2)
  [ThiS sulfur-carrier protein]-C-terminal-Gly-aminoethanethioate + 2-iminoacetate + 1-deoxy-D-xylulose 5-phosphate = [ThiS sulfur-carrier protein]-C-terminal Gly-Gly + 2-[(2R,5Z)-2-carboxy-4-methylthiazol-5(2H)-ylidene]ethyl phosphate + 2 H2O + H(+) [RHEA:26297]
Member: aminopyrimidine aminohydrolase (EC 3.5.99.2). Genes: SAMN04487970_103543 (A0A1G4SW06)
  4-amino-5-aminomethyl-2-methylpyrimidine + H2O = 4-amino-5-hydroxymethyl-2-methylpyrimidine + NH4(+) [RHEA:31799]
  thiamine + H2O = 5-(2-hydroxyethyl)-4-methylthiazole + 4-amino-5-hydroxymethyl-2-methylpyrimidine + H(+) [RHEA:17509]
